# flecainde pharmacodynamics pathway

Organism: Rattus rattus
Source: Rat Genome Database Pathway Ontology annotations
Evidence codes: ISO sequence orthology

The pathway of flecainide-target interaction and of the biochemical or physiological responses to drug. The drug is an antiarrhythmic agent that acts by blocking sodium and possibly other channels in cardiomyocytes. Genetic variations can cause differences in the response of the organism to the drug.

Genes annotated directly: ISO from SMPDB (52):
- Agtr1 (angiotensin II receptor type 1)
- Kcnd3 (potassium voltage-gated channel subfamily D member 3)
- Abcc9 (ATP binding cassette subfamily C member 9)
- Prkaca (protein kinase cAMP-activated catalytic subunit alpha)
- Cacna1c (calcium voltage-gated channel subunit alpha1 C)
- Cacna1g (calcium voltage-gated channel subunit alpha1 G)
- Atp1b2 (ATPase Na+/K+ transporting subunit beta 2)
- Cacna2d2 (calcium voltage-gated channel auxiliary subunit alpha2delta 2)
- Tnnc2 (troponin C2, fast skeletal type)
- Hcn4 (hyperpolarization activated cyclic nucleotide gated potassium channel 4)
- Chrm2 (cholinergic receptor muscarinic 2)
- Atp1b4 (ATPase Na+/K+ transporting family member beta 4)
- Ryr2 (ryanodine receptor 2)
- Pln (phospholamban)
- Tnnt1 (troponin T1, slow skeletal type)
- Dlg1 (discs large MAGUK scaffold protein 1)
- Sntb2 (syntrophin beta 2)
- Kcnj3 (potassium inwardly rectifying channel subfamily J member 3)
- Atp1a1 (ATPase Na+/K+ transporting subunit alpha 1)
- Tpm1 (tropomyosin 1)
- Cacna1h (calcium voltage-gated channel subunit alpha1 H)
- Kcnh2 (potassium voltage-gated channel subfamily H member 2)
- Kcnj2 (potassium inwardly rectifying channel subfamily J member 2)
- Tnni2 (troponin I2, fast skeletal type)
- Kcnj11 (potassium inwardly rectifying channel subfamily J member 11)
- Atp2a2 (ATPase sarcoplasmic/endoplasmic reticulum Ca2+ transporting 2)
- Cacnb1 (calcium voltage-gated channel auxiliary subunit beta 1)
- Slc8a1 (solute carrier family 8 member A1)
- Tnni3 (troponin I3, cardiac type)
- Kcnk1 (potassium two pore domain channel subfamily K member 1)
- Kcne2 (potassium voltage-gated channel subfamily E regulatory subunit 2)
- Scn5a (sodium voltage-gated channel alpha subunit 5)
- Kcna5 (potassium voltage-gated channel subfamily A member 5)
- Kcnj8 (potassium inwardly rectifying channel subfamily J member 8)
- Kcnip2 (potassium voltage-gated channel interacting protein 2)
- Abcc8 (ATP binding cassette subfamily C member 8)
- Tnnt3 (troponin T3, fast skeletal type)
- Atp1b1 (ATPase Na+/K+ transporting subunit beta 1)
- Atp1a3 (ATPase Na+/K+ transporting subunit alpha 3)
- Tpm2 (tropomyosin 2)
- Mylk (myosin light chain kinase)
- Tnnc1 (troponin C1, slow skeletal and cardiac type)
- Prkar1a (protein kinase cAMP-dependent type I regulatory subunit alpha)
- Itpr1 (inositol 1,4,5-trisphosphate receptor type 1)
- Kcne1 (potassium voltage-gated channel subfamily E regulatory subunit 1)
- Sntb1 (syntrophin beta 1)
- Plcb1 (phospholipase C beta 1)
- Atp1b3 (ATPase Na+/K+ transporting subunit beta 3)
- Adrb1 (adrenoceptor beta 1)
- Kcnj5 (potassium inwardly rectifying channel subfamily J member 5)
- Snta1 (syntrophin alpha 1)
- Fxyd2 (FXYD domain containing ion transport regulator 2)

Identifier: PW:0002033
Parent terms: is a flecainide drug pathway
